Organism: Cenchrus purpureus
Source: MapMan bin assignment (PLAZA 5.0)

Rhamnosyltransferase (8):
GWHGAORA056699, GWHGAORA060549, GWHGAORA026365, GWHGAORA041182, GWHGAORA027386, GWHGAORA033764, GWHGAORA055817, GWHGAORA016550

1,5-alpha-arabinosyltransferase (2):
GWHGAORA006608 GWHGAORA049178

Beta-1,4-galactosyltransferase (7):
GWHGAORA060465, GWHGAORA029420, GWHGAORA029405, GWHGAORA025012, GWHGAORA060452, GWHGAORA057056, GWHGAORA016428

MapMan bin: Cell wall organisation > pectin > rhamnogalacturonan I > biosynthesis
Identifier: 21.3.2.1
Parent bin: Cell wall organisation > pectin > rhamnogalacturonan I
Child terms with annotated genes: Cell wall organisation > pectin > rhamnogalacturonan I > biosynthesis > rhamnosyltransferase (8); Cell wall organisation > pectin > rhamnogalacturonan I > biosynthesis > 1,5-alpha-arabinosyltransferase (2); Cell wall organisation > pectin > rhamnogalacturonan I > biosynthesis > beta-1,4-galactosyltransferase (7)
